Pathway: Selenocompound metabolism - Phormidium sp. PBR-2020
KEGG pathway phor00450
Organism: Phormidium sp. PBR-2020 (Prokaryotes > Bacteria > Cyanobacteriota > Phormidium)
Derived from the reference map by orthology, which does not show that the pathway is active here.
Class: Metabolism > Metabolism of other amino acids

## Reactions
* L-Selenocysteine => L-Alanine + Hydrogen selenide. L-Selenocysteine + Reduced acceptor <=> Hydrogen selenide + L-Alanine + Acceptor (R03599, EC 4.4.1.16). Catalysed by cysteine desulfurase / selenocysteine lyase: JWS08_05435.
* Selenate => Adenylyl selenate. ATP + Selenate <=> Diphosphate + Adenylyl selenate (R04929, EC 2.7.7.4). Catalysed by sulfate adenylyltransferase: sat (JWS08_15955).
* Selenohomocysteine => L-Selenomethionine. Selenohomocysteine + 5-Methyltetrahydropteroyltri-L-glutamate <=> L-Selenomethionine + Tetrahydropteroyltri-L-glutamate (R09365, EC 2.1.1.13, 2.1.1.14). Catalysed by 5-methyltetrahydrofolate--homocysteine methyltransferase: metH (JWS08_19780); 5-methyltetrahydropteroyltriglutamate--homocysteine methyltransferase: metE (JWS08_13340).
* L-Selenomethionine => Selenomethionyl-tRNA(Met). ATP + L-Selenomethionine + tRNA(Met) <=> AMP + Diphosphate + Selenomethionyl-tRNA(Met) (R04773, EC 6.1.1.10). Catalysed by methionyl-tRNA synthetase: metG (JWS08_04055).
* Selenite => Hydrogen selenide. Hydrogen selenide + 3 NADP+ + 3 H2O <=> Selenite + 3 NADPH + 5 H+ (R03596, EC 1.8.1.9). Catalysed by thioredoxin reductase (NADPH): trxB (JWS08_03735).
* Methylselenic acid => Methaneselenol. 2 NADPH + 2 H+ + Methylselenic acid <=> 2 NADP+ + 2 H2O + Methaneselenol (R09372, EC 1.8.1.9). Catalysed by thioredoxin reductase (NADPH): trxB.
